Organism: Aequorivita sublithincola DSM 14238. Proteins placed by automatic annotation (unreviewed entries).

Sub-pathway: D-alanine from L-alanine
Step 1 of 1: alanine racemase (EC 5.1.1.1). Genes: Aeqsu_1051 (I3YU82)
  L-alanine = D-alanine [RHEA:20249]

Pathway: D-alanine biosynthesis (amino-acid biosynthesis) in Aequorivita sublithincola DSM 14238.
